C5-Branched dibasic acid metabolism - Streptomyces rimosus
KEGG pathway srim00660
Organism: Streptomyces rimosus (Prokaryotes > Bacteria > Actinomycetota > Streptomyces)
Genes are placed on KEGG's reference pathway by orthology. The organism may not use every step.
Class: Metabolism > Carbohydrate metabolism

## Isoleucine biosynthesis, pyruvate => 2-oxobutanoate (module M00535, partly present)
Step 1: Pyruvate => (R)-2-Methylmalate. Reaction R07399. No gene is listed for this step.
Step 2: (R)-2-Methylmalate <=> 2-Methylmaleate. (R)-2-Methylmalate <=> 2-Methylmaleate + H2O (R03896, EC 4.2.1.35). Catalysed by 3-isopropylmalate/(R)-2-methylmalate dehydratase large subunit: leuC (CP984_09535), leuC (CP984_11290); 3-isopropylmalate/(R)-2-methylmalate dehydratase small subunit: leuD (CP984_09540), leuD (CP984_11285).
Step 3: 2-Methylmaleate <=> D-erythro-3-Methylmalate. 2-Methylmaleate + H2O <=> D-erythro-3-Methylmalate (R03898, EC 4.2.1.35). Catalysed by 3-isopropylmalate/(R)-2-methylmalate dehydratase large subunit: leuC; 3-isopropylmalate/(R)-2-methylmalate dehydratase small subunit: leuD.
Step 4: D-erythro-3-Methylmalate <=> 2-Oxobutanoate. 2-Oxobutanoate + CO2 + NADH + H+ <=> D-erythro-3-Methylmalate + NAD+ (R00994, EC 1.1.1.85). Catalysed by 3-isopropylmalate dehydrogenase: CP984_11505.

## Further reactions
Pyruvate => Parapyruvate. Parapyruvate <=> 2 Pyruvate (R00008, EC 4.1.3.17). Catalysed by 4-hydroxy-4-methyl-2-oxoglutarate aldolase: CP984_04045.
Pyruvate => (S)-2-Acetolactate. (S)-2-Acetolactate + CO2 <=> 2 Pyruvate (R00226, EC 2.2.1.6). Catalysed by acetolactate synthase I/II/III large subunit: CP984_04495, CP984_11560; acetolactate synthase I/III small subunit: ilvN (CP984_11555).
Itaconate <=> Itaconyl-CoA. ATP + Itaconate + CoA <=> ADP + Orthophosphate + Itaconyl-CoA (R02404, EC 6.2.1.5). Catalysed by succinyl-CoA synthetase alpha subunit: sucD (CP984_15365); succinyl-CoA synthetase beta subunit: CP984_15370.
Itaconyl-CoA <=> Itaconate. Succinyl-CoA + Itaconate <=> Succinate + Itaconyl-CoA (R02407, EC 2.8.3.-). Catalysed by itaconate CoA-transferase: CP984_32645.
(S)-2-Methylmalate <=> (3S)-Citramalyl-CoA. Succinyl-CoA + (S)-2-Methylmalate <=> Succinate + (3S)-Citramalyl-CoA (R03154, EC 2.8.3.22). Catalysed by itaconate CoA-transferase: CP984_32645.

## Compounds on the reference map, across all species
Pyruvate; Acetyl-CoA; L-Glutamate; 2-Oxoglutarate; Acetate; Glyoxylate; Propanoyl-CoA; 2-Oxobutanoate; cis-Aconitate; Itaconate; Itaconyl-CoA; 4-Methylene-L-glutamate; (R)-Acetoin; (3S)-Citramalyl-CoA; 4-Methylene-L-glutamine; Mesaconate; 2-Methylmaleate; trans-Aconitate; (R)-2-Methylmalate; (S)-2-Methylmalate; 2-Hydroxyglutarate; Propanoyl phosphate; L-threo-3-Methylaspartate; (S)-2-Acetolactate; L-erythro-3-Methylmalyl-CoA; 2-Methylfumaryl-CoA; L-threo-3-Methylmalate; Methyloxaloacetate; D-threo-3-Methylmalate; D-erythro-3-Methylmalate; Parapyruvate; 4-Hydroxy-4-methylglutamate; 4-Methylene-2-oxoglutarate; 4-Methyl-L-glutamate; 2-Hydroxyparaconate

## Related pathways
Glycolysis / Gluconeogenesis; Citrate cycle (TCA cycle); Alanine, aspartate and glutamate metabolism; Valine, leucine and isoleucine biosynthesis; Pyruvate metabolism; Propanoate metabolism; Nicotinate and nicotinamide metabolism
